# Amino acid metabolism > biosynthesis > aspartate family > aspartate-derived amino acids

Organism: Durio zibethinus
Source: MapMan bin assignment (PLAZA 5.0)

Amino acid metabolism > biosynthesis > aspartate family > aspartate-derived amino acids > aspartate kinase (3):
Duzib052G0841, Duzib147G0062, Duzib264G0273

Amino acid metabolism > biosynthesis > aspartate family > aspartate-derived amino acids > aspartate-semialdehyde dehydrogenase (2):
- Duzib251G0717
- Duzib248G1338

Amino acid metabolism > biosynthesis > aspartate family > aspartate-derived amino acids > lysine (9):
Duzib093G0613, Duzib093G1125, Duzib128G0968, Duzib132G0094, Duzib132G0221, Duzib133G0879, Duzib138G1152, Duzib248G1007, Duzib248G1361

Amino acid metabolism > biosynthesis > aspartate family > aspartate-derived amino acids > bifunctional homoserine dehydrogenase and aspartate kinase (1):
Duzib177G0714

Amino acid metabolism > biosynthesis > aspartate family > aspartate-derived amino acids > homoserine kinase (1):
- Duzib052G0175

Amino acid metabolism > biosynthesis > aspartate family > aspartate-derived amino acids > methionine (22):
Duzib052G0280, Duzib052G0762, Duzib093G2101, Duzib106G0807, Duzib128G1095, Duzib132G0743, Duzib132G0856, Duzib147G0211, Duzib150G0334, Duzib151G0376, Duzib151G0451, Duzib168G1907, Duzib170G0760, Duzib177G0929, Duzib187G1340, Duzib187G1546, Duzib192G0099, Duzib211G0436, Duzib212G0094, Duzib213G1007, Duzib248G1182, Duzib251G0409

Amino acid metabolism > biosynthesis > aspartate family > aspartate-derived amino acids > threonine (3):
- Duzib235G0280
- Duzib187G0335
- Duzib168G0291

Amino acid metabolism > biosynthesis > aspartate family > aspartate-derived amino acids > isoleucine (28):
Duzib093G1470, Duzib268G0146, Duzib187G1628, Duzib084G0098, Duzib212G0229, Duzib116G0326, Duzib205G1585, Duzib264G0877, Duzib084G0863, Duzib187G1136, Duzib175G0008, Duzib212G0411, Duzib213G0954, Duzib151G0281, Duzib132G0175, Duzib268G0783, Duzib068G1057, Duzib052G1044, Duzib093G1533, Duzib151G0848, Duzib093G2089, Duzib147G0562, Duzib132G0936, Duzib177G0931, Duzib151G1066,
Duzib151G0303, Duzib093G0140, Duzib264G0251

Identifier: 4.1.2.2
Parent bin: Amino acid metabolism > biosynthesis > aspartate family
Child terms with annotated genes: Amino acid metabolism > biosynthesis > aspartate family > aspartate-derived amino acids > aspartate kinase (3); Amino acid metabolism > biosynthesis > aspartate family > aspartate-derived amino acids > aspartate-semialdehyde dehydrogenase (2); Amino acid metabolism > biosynthesis > aspartate family > aspartate-derived amino acids > lysine (9); Amino acid metabolism > biosynthesis > aspartate family > aspartate-derived amino acids > bifunctional homoserine dehydrogenase and aspartate kinase (1); Amino acid metabolism > biosynthesis > aspartate family > aspartate-derived amino acids > homoserine kinase (1); Amino acid metabolism > biosynthesis > aspartate family > aspartate-derived amino acids > methionine (22); Amino acid metabolism > biosynthesis > aspartate family > aspartate-derived amino acids > threonine (3); Amino acid metabolism > biosynthesis > aspartate family > aspartate-derived amino acids > isoleucine (28)
